Integrated stress response (ISR) signaling pathway - Nymphalis io (European peacock)
KEGG pathway niq04156
Organism: Nymphalis io (European peacock) (Eukaryotes > Animals > Insects > Lepidoptera)
Genes are placed on KEGG's reference pathway by orthology. The organism may not use every step.
Only part of this genome's gene assignments is listed here.
Class: Cellular Processes > Cell growth and death

Genes:
eIF2alpha (126777375): translation initiation factor 2 subunit 1 [K03237]
eIF2beta (126773464): translation initiation factor 2 subunit 2 [K03238]
eIF2Balpha (126772715): translation initiation factor eIF-2B subunit alpha [K03239]
eIF2Bepsilon (126781918): translation initiation factor eIF-2B subunit epsilon [K03240]
eIF2Bgamma (126768821): translation initiation factor eIF-2B subunit gamma [K03241]
eIF2Bdelta (126768818): translation initiation factor eIF-2B subunit delta [K03680]
Hsc70-5 (126779477): heat shock 70 kDa protein cognate 5 [K04043]
126771601: heat shock protein 60A-like [K04077; EC 5.6.1.7]
126775795: 63 kDa chaperonin, mitochondrial-like [K04077; EC 5.6.1.7]
Hsp83 (126777855): heat shock protein 83 [K04079]
crc (126774558): cyclic AMP-dependent transcription factor ATF-4 [K04374]
flw (126769692): serine/threonine-protein phosphatase PP1-beta catalytic subunit [K06269; EC 3.1.3.16]
126775562: serine/threonine-protein phosphatase alpha-2 isoform isoform X1 [K06269; EC 3.1.3.16]
TOR1 (126771716): serine/threonine-protein kinase Tor-like [K07203; EC 2.7.11.1]
mTor (126771717): serine/threonine-protein kinase mTOR [K07203; EC 2.7.11.1]
raptor (126770463): regulatory-associated protein of mTOR isoform X1 [K07204]
126776405: putative glutathione-specific gamma-glutamylcyclotransferase 2 [K07232; EC 4.3.2.7]
Lst8 (126773896): target of rapamycin complex subunit lst8 [K08266]
Atg8 (126774445): gamma-aminobutyric acid receptor-associated protein [K08341]
Lon (126773201): lon protease homolog, mitochondrial isoform X1 [K08675; EC 3.4.21.53]
126776474: eukaryotic translation initiation factor 2-alpha kinase-like isoform X1 [K08860; EC 2.7.11.1]
Hsc70-3 (126775138): endoplasmic reticulum chaperone BiP [K09490; EC 5.6.1.10]
126781301: eukaryotic translation initiation factor 2-alpha kinase 1-like [K16194; EC 2.7.11.1]
126774027: coiled-coil-helix-coiled-coil-helix domain-containing protein 10, mitochondrial-like [K22758]
